Protein homeostasis > ubiquitin-proteasome system > ubiquitin-fold protein conjugation > Cullin-based ubiquitylation complexes > SKP1-CUL1-FBX (SCF) E3 ubiquitin ligase complexes
Secale cereale, MapMan bin assignment (PLAZA 5.0)

Identifier: 19.2.2.8.1
Parent bin: Protein homeostasis > ubiquitin-proteasome system > ubiquitin-fold protein conjugation > Cullin-based ubiquitylation complexes
Child terms with annotated genes: Protein homeostasis > ubiquitin-proteasome system > ubiquitin-fold protein conjugation > Cullin-based ubiquitylation complexes > SKP1-CUL1-FBX (SCF) E3 ubiquitin ligase complexes > scaffold component CUL1/CUL2 (7); Protein homeostasis > ubiquitin-proteasome system > ubiquitin-fold protein conjugation > Cullin-based ubiquitylation complexes > SKP1-CUL1-FBX (SCF) E3 ubiquitin ligase complexes > target protein binding component SKP1/ASK1 (43); Protein homeostasis > ubiquitin-proteasome system > ubiquitin-fold protein conjugation > Cullin-based ubiquitylation complexes > SKP1-CUL1-FBX (SCF) E3 ubiquitin ligase complexes > UBQ-E2-recruiting component RBX1 (1); Protein homeostasis > ubiquitin-proteasome system > ubiquitin-fold protein conjugation > Cullin-based ubiquitylation complexes > SKP1-CUL1-FBX (SCF) E3 ubiquitin ligase complexes > F-BOX substrate adaptor activities (63); Protein homeostasis > ubiquitin-proteasome system > ubiquitin-fold protein conjugation > Cullin-based ubiquitylation complexes > SKP1-CUL1-FBX (SCF) E3 ubiquitin ligase complexes > adaptor protein exchange factor (CAND1) (2)

Protein homeostasis > ubiquitin-proteasome system > ubiquitin-fold protein conjugation > Cullin-based ubiquitylation complexes > SKP1-CUL1-FBX (SCF) E3 ubiquitin ligase complexes > scaffold component CUL1/CUL2 (7):
GWHGASIY001166, GWHGASIY001181, GWHGASIY001220, GWHGASIY002638, GWHGASIY012794, GWHGASIY033229, GWHGASIY041177

Protein homeostasis > ubiquitin-proteasome system > ubiquitin-fold protein conjugation > Cullin-based ubiquitylation complexes > SKP1-CUL1-FBX (SCF) E3 ubiquitin ligase complexes > target protein binding component SKP1/ASK1 (43):
- GWHGASIY008372
- GWHGASIY011714
- GWHGASIY011905
- GWHGASIY011906
- GWHGASIY012292
- GWHGASIY013278
- GWHGASIY014383
- GWHGASIY014779
- GWHGASIY015450
- GWHGASIY015454
- GWHGASIY016110
- GWHGASIY019634
- GWHGASIY020003
- GWHGASIY020808
- GWHGASIY021126
- GWHGASIY022104
- GWHGASIY022860
- GWHGASIY023031
- GWHGASIY023538
- GWHGASIY023542
- GWHGASIY023610
- GWHGASIY023611
- GWHGASIY023612
- GWHGASIY023709
- GWHGASIY023710
- GWHGASIY023711
- GWHGASIY023712
- GWHGASIY023714
- GWHGASIY027019
- GWHGASIY027550
- GWHGASIY027553
- GWHGASIY027554
- GWHGASIY029932
- GWHGASIY030179
- GWHGASIY030180
- GWHGASIY030627
- GWHGASIY031567
- GWHGASIY034722
- GWHGASIY035107
- GWHGASIY035108
- GWHGASIY036502
- GWHGASIY036503
- GWHGASIY036559

Protein homeostasis > ubiquitin-proteasome system > ubiquitin-fold protein conjugation > Cullin-based ubiquitylation complexes > SKP1-CUL1-FBX (SCF) E3 ubiquitin ligase complexes > UBQ-E2-recruiting component RBX1 (1):
GWHGASIY012475

Protein homeostasis > ubiquitin-proteasome system > ubiquitin-fold protein conjugation > Cullin-based ubiquitylation complexes > SKP1-CUL1-FBX (SCF) E3 ubiquitin ligase complexes > F-BOX substrate adaptor activities (63):
- GWHGASIY000588
- GWHGASIY000624
- GWHGASIY001507
- GWHGASIY001780
- GWHGASIY002694
- GWHGASIY003480
- GWHGASIY004005
- GWHGASIY004066
- GWHGASIY004281
- GWHGASIY004771
- GWHGASIY006358
- GWHGASIY006735
- GWHGASIY007476
- GWHGASIY007783
- GWHGASIY008949
- GWHGASIY008955
- GWHGASIY008961
- GWHGASIY009089
- GWHGASIY009489
- GWHGASIY009496
- GWHGASIY010541
- GWHGASIY011778
- GWHGASIY013643
- GWHGASIY014676
- GWHGASIY014813
- GWHGASIY015050
- GWHGASIY015400
- GWHGASIY015476
- GWHGASIY016113
- GWHGASIY016287
- GWHGASIY016336
- GWHGASIY016744
- GWHGASIY017081
- GWHGASIY018088
- GWHGASIY018870
- GWHGASIY020401
- GWHGASIY021573
- GWHGASIY021574
- GWHGASIY022881
- GWHGASIY023601
- GWHGASIY023604
- GWHGASIY024915
- GWHGASIY025536
- GWHGASIY025648
- GWHGASIY026438
- GWHGASIY026455
- GWHGASIY028143
- GWHGASIY029401
- GWHGASIY030792
- GWHGASIY032976
- GWHGASIY034924
- GWHGASIY034925
- GWHGASIY034926
- GWHGASIY034928
- GWHGASIY034929
- GWHGASIY034930
- GWHGASIY038259
- GWHGASIY038937
- GWHGASIY039226
- GWHGASIY039241
- GWHGASIY040566
- GWHGASIY041480
- GWHGASIY043150

Protein homeostasis > ubiquitin-proteasome system > ubiquitin-fold protein conjugation > Cullin-based ubiquitylation complexes > SKP1-CUL1-FBX (SCF) E3 ubiquitin ligase complexes > adaptor protein exchange factor (CAND1) (2):
GWHGASIY024424, GWHGASIY041800
